CDP-diacylglycerol biosynthesis in Allobrachymonas denitrificans DSM 15123

Class: Phospholipid metabolism. Proteins placed by automatic annotation (unreviewed entries).

Sub-pathway: CDP-diacylglycerol from sn-glycerol 3-phosphate
Step 3 of 3: phosphatidate cytidylyltransferase (EC 2.7.7.41). Genes: SAMN02745977_01868 (A0A1H8IVB3)
  a 1,2-diacyl-sn-glycero-3-phosphate + CTP + H(+) = a CDP-1,2-diacyl-sn-glycerol + diphosphate [RHEA:16229]
